One subsystem of EMBL GEMs Psychromonas arctica DSM 14288, a genome-scale metabolic model of Psychromonas arctica DSM 14288: 80 reactions and 107 genes.
The model file names no subsystems; reactions are grouped by the subsystem or pathway that their identifiers have in BiGG, VMH, KEGG or MetaCyc, so a group may be only a fragment of its pathway.

reaction | equation | compartment | EC | gene rule | PMID
2  hydroxymethyl phenol transport inout via proton symport | H+ [extracellular space] + 2 Hydroxymethyl phenol [extracellular space] <=> H+ [cytosol] + 2 Hydroxymethyl phenol [cytosol] | several | - | - | -
2 Phosphoglycolate transport inout via proton symport | H+ [extracellular space] + 2-Phosphoglycolate [extracellular space] <=> 2-Phosphoglycolate [cytosol] + H+ [cytosol] | several | - | - | -
N-Acetyl-D-glucosamine transport via PEP:Pyr PTS | Phosphoenolpyruvate [cytosol] + N-Acetyl-D-glucosamine [extracellular space] => N-Acetyl-D-glucosamine 6-phosphate [cytosol] + Pyruvate [cytosol] | several | - | WP_028867122.1 and WP_028867123.1 and WP_028867124.1 and WP_028867626.1 | -
Adenosine transport in via proton symport | Adenosine [extracellular space] + H+ [extracellular space] => Adenosine [cytosol] + H+ [cytosol] | several | - | WP_028867067.1 | -
L-arabinose transport via proton symport | L-Arabinose [extracellular space] + H+ [extracellular space] <=> L-Arabinose [cytosol] + H+ [cytosol] | several | - | - | -
L aspartate reversible transport via proton symport | L-Aspartate [extracellular space] + H+ [extracellular space] <=> L-Aspartate [cytosol] + H+ [cytosol] | several | - | WP_028869726.1 | -
Butanediol transport inout via proton symport | H+ [extracellular space] + R R 2 3 Butanediol [extracellular space] => H+ [cytosol] + R R 2 3 Butanediol [cytosol] | several | - | - | -
Cadminum transport out via antiport | Cadmium [cytosol] + H+ [extracellular space] + Potassium [extracellular space] => H+ [cytosol] + Potassium [cytosol] + Cadmium [extracellular space] | several | - | WP_028869475.1 | -
Cellobiose transport via PEP:Pyr PTS | Phosphoenolpyruvate [cytosol] + Cellobiose [extracellular space] => Pyruvate [periplasm] + 6pgg c [cytosol] | several | - | WP_028868129.1 | -
Cobalt (Co+2) transport via diffusion (extracellular to cytoplasm) | Co2+ [cytosol] <=> Co2+ [extracellular space] | several | - | WP_028868207.1 | -
L-carnitine transport via ABC system | ATP [cytosol] + H2O [cytosol] + L-Carnitine [extracellular space] => ADP [cytosol] + L-Carnitine [cytosol] + H+ [cytosol] + Phosphate [cytosol] | several | - | - | -
Copper export via ATPase | ATP [cytosol] + Cu2+ [cytosol] + H2O [cytosol] => ADP [cytosol] + H+ [cytosol] + Phosphate [cytosol] + Cu2+ [extracellular space] | several | 3.6.3.4 | WP_028867107.1 or WP_028867975.1 | -
Cytidine transport in via proton symport | Cytidine [extracellular space] + H+ [extracellular space] => Cytidine [cytosol] + H+ [cytosol] | several | - | WP_028867067.1 | -
Diacetyl transport out via proton antiport | H+ [extracellular space] + Diacetyl [cytosol] => H+ [cytosol] + Diacetyl [extracellular space] | several | - | - | -
D-alanine transport via proton symport | D-Alanine [extracellular space] + H+ [extracellular space] <=> D-Alanine [cytosol] + H+ [cytosol] | several | - | WP_028867297.1 or WP_028869294.1 or WP_028869876.1 | -
Dodecanoate transport via proton symport | Dodecanoate (n-C12:0) [periplasm] + H+ [periplasm] => Dodecanoate (n-C12:0) [cytosol] + H+ [cytosol] | several | - | WP_084296197.1 | -
D-serine transport via proton symport | H+ [extracellular space] + D-Serine [extracellular space] <=> H+ [cytosol] + D-Serine [cytosol] | several | - | WP_028869876.1 | -
Ethanolamine transport inout via proton symport | Ethanolamine [extracellular space] + H+ [extracellular space] => Ethanolamine [cytosol] + H+ [cytosol] | several | - | WP_037070923.1 | -
Iron (II) transport via ABC system | ATP [cytosol] + H2O [cytosol] + Fe2+ [extracellular space] => ADP [cytosol] + Fe2+ [cytosol] + H+ [cytosol] + Phosphate [cytosol] | several | - | WP_028869799.1 or WP_051369157.1 | -
Iron  III  dicitrate transport via ABC system | ATP [cytosol] + H2O [cytosol] + 2 Citrate [extracellular space] + Fe3+ [extracellular space] => ADP [cytosol] + 2 Citrate [cytosol] + Fe3+ [cytosol] + H+ [cytosol] + Phosphate [cytosol] | several | - | WP_028868097.1 and WP_028868098.1 and WP_051369052.1 | -
D-fructose transport via PEP:Pyr PTS | Phosphoenolpyruvate [cytosol] + D-Fructose [extracellular space] => D-Fructose 1-phosphate [cytosol] + Pyruvate [cytosol] | several | - | WP_028867494.1 or WP_028869331.1 or (WP_028867122.1 and WP_028867123.1 and WP_028867542.1 and WP_028867544.1) | -
Fumarate reversible transport via symport | Fumarate [extracellular space] + H+ [extracellular space] <=> Fumarate [cytosol] + H+ [cytosol] | several | - | WP_037070671.1 | -
D-galactose transport via ABC system | ATP [cytosol] + H2O [cytosol] + D-Galactose [extracellular space] => ADP [cytosol] + D-Galactose [cytosol] + H+ [cytosol] + Phosphate [cytosol] | several | 3.6.3.17 | WP_028868803.1 and WP_028868804.1 and WP_028868805.1 | -
D-glucose transport via ABC system | ATP [cytosol] + H2O [cytosol] + D-Glucose [extracellular space] => ADP [cytosol] + D-Glucose [cytosol] + H+ [cytosol] + Phosphate [cytosol] | several | 3.6.3.17 | WP_028869895.1 and WP_028869896.1 and WP_028869897.1 | -
D-gluconate transport via proton symport, reversible | D-Gluconate [extracellular space] + H+ [extracellular space] <=> D-Gluconate [cytosol] + H+ [cytosol] | several | - | WP_028868505.1 | -
D-glucose transport via PEP:Pyr PTS | Phosphoenolpyruvate [cytosol] + D-Glucose [extracellular space] => D-Glucose 6-phosphate [cytosol] + Pyruvate [cytosol] | several | - | (WP_028867122.1 and WP_028867123.1 and WP_028867124.1 and WP_028867626.1) or (WP_028867122.1 and WP_028867123.1 and WP_028867124.1 and WP_028869227.1) | -
L-glutamine transport via ABC system | ATP [cytosol] + H2O [cytosol] + L-Glutamine [extracellular space] => ADP [cytosol] + L-Glutamine [cytosol] + H+ [cytosol] + Phosphate [cytosol] | several | 3.6.3.21 | WP_028867827.1 and WP_028868465.1 and WP_037071421.1 | -
L-glutamate transport via ABC system | ATP [cytosol] + H2O [cytosol] + L-Glutamate [extracellular space] => ADP [cytosol] + L-Glutamate [cytosol] + H+ [cytosol] + Phosphate [cytosol] | several | 3.6.3.21 | WP_028868817.1 and WP_037071421.1 | -
L glutamate transport via proton symport  reversible | L-Glutamate [extracellular space] + H+ [extracellular space] <=> L-Glutamate [cytosol] + H+ [cytosol] | several | - | WP_028869726.1 | -
Na+/glutamate symport | L-Glutamate [extracellular space] + Sodium [extracellular space] => L-Glutamate [cytosol] + Sodium [cytosol] | several | - | WP_028868680.1 or WP_028869726.1 | -
Glycerol 3 phosphate transport in via proton symport | Glycerol 3-phosphate [extracellular space] + H+ [extracellular space] => Glycerol 3-phosphate [cytosol] + H+ [cytosol] | several | - | WP_037072235.1 | -
Glycine transport via ABC system | ATP [cytosol] + H2O [cytosol] + Glycine [periplasm] => ADP [cytosol] + Glycine [cytosol] + H+ [cytosol] + Phosphate [cytosol] | several | - | WP_028867058.1 and WP_028867060.1 and WP_028867061.1 and WP_084296178.1 | -
Glycine betaine transport via ABC system | ATP [cytosol] + H2O [cytosol] + Glycine betaine [extracellular space] => ADP [cytosol] + Glycine betaine [cytosol] + H+ [cytosol] + Phosphate [cytosol] | several | - | WP_028869068.1 and WP_028869629.1 and WP_028869630.1 | -
Glycine betaine transport via proton symport, reversible | Glycine betaine [extracellular space] + H+ [extracellular space] <=> Glycine betaine [cytosol] + H+ [cytosol] | several | - | WP_028867157.1 or WP_028869597.1 or WP_028870377.1 | -
Glycerol-3-phosphate : phosphate antiporter | Phosphate [cytosol] + Glycerol 3-phosphate [extracellular space] => Glycerol 3-phosphate [cytosol] + Phosphate [extracellular space] | several | - | WP_028867866.1 | -
Hexadecanoate transport via proton symport | H+ [extracellular space] + Hexadecanoate (n-C16:0) [extracellular space] => H+ [cytosol] + Hexadecanoate (n-C16:0) [cytosol] | several | - | WP_037071989.1 | -
Hexadecanoate transport via proton symport | H+ [periplasm] + Hexadecanoate (n-C16:0) [periplasm] => H+ [cytosol] + Hexadecanoate (n-C16:0) [cytosol] | several | - | WP_028870327.1 or WP_037071989.1 | -
Mercury transport | Hg2+ [extracellular space] <=> Hg2+ [cytosol] | several | - | - | -
Hydroquinone transport inout via proton symport | H+ [extracellular space] + Hydroquinone [extracellular space] <=> H+ [cytosol] + Hydroquinone [cytosol] | several | - | - | -
Lactose transport via PEP:Pyr PTS | Phosphoenolpyruvate [cytosol] + Lactose [extracellular space] => Pyruvate [cytosol] + Lactose-6-phosphate [cytosol] | several | - | - | -
L lysine transport out via proton antiport reversible | L-Lysine [cytosol] + H+ [extracellular space] => H+ [cytosol] + L-Lysine [extracellular space] | several | - | WP_028869944.1 | -
Malate HNa lactate antiporter | L-Lactate [cytosol] + Sodium [cytosol] + 2 H+ [extracellular space] + L-Malate [extracellular space] => 2 H+ [cytosol] + L-Malate [cytosol] + L-Lactate [extracellular space] + Sodium [extracellular space] | several | - | WP_028867021.1 | -
L malate reversible transport via proton symport | H+ [extracellular space] + L-Malate [extracellular space] <=> H+ [cytosol] + L-Malate [cytosol] | several | - | WP_037070671.1 | -
Maltose transport via ABC system | ATP [cytosol] + H2O [cytosol] + Maltose [extracellular space] => ADP [cytosol] + H+ [cytosol] + Maltose [cytosol] + Phosphate [cytosol] | several | 3.6.3.19 | (WP_028869895.1 and WP_028869896.1 and WP_028869897.1) or (WP_028870101.1 and WP_028870102.1 and WP_028870103.1 and WP_028870104.1 and WP_028870109.1) | -
MALTHPabc | ATP [cytosol] + H2O [cytosol] + Maltoheptaose [extracellular space] => ADP [cytosol] + H+ [cytosol] + Maltoheptaose [cytosol] + Phosphate [cytosol] | several | - | WP_028869895.1 and WP_028869896.1 and WP_028869897.1 | -
Maltohexaose transport via ABC system | ATP [cytosol] + H2O [cytosol] + Maltohexaose [extracellular space] => ADP [cytosol] + H+ [cytosol] + Maltohexaose [cytosol] + Phosphate [cytosol] | several | - | WP_028870101.1 and WP_028870102.1 and WP_028870103.1 and WP_028870104.1 and WP_028870109.1 | -
Maltose transport via PEP:Pyr PTS | Phosphoenolpyruvate [cytosol] + Maltose [extracellular space] => Maltose 6'-phosphate [cytosol] + Pyruvate [cytosol] | several | - | WP_028867122.1 and WP_028867123.1 and WP_028867124.1 and WP_028869227.1 and WP_028870109.1 | -
Maltotriose transport via ABC system | ATP [cytosol] + H2O [cytosol] + Maltotriose [extracellular space] => ADP [cytosol] + H+ [cytosol] + Maltotriose [cytosol] + Phosphate [cytosol] | several | 3.6.3 | WP_028870101.1 and WP_028870102.1 and WP_028870103.1 and WP_028870104.1 and WP_028870109.1 | -
D-mannose transport via PEP:Pyr PTS | Phosphoenolpyruvate [cytosol] + D-Mannose [extracellular space] => D-Mannose 6-phosphate [cytosol] + Pyruvate [cytosol] | several | - | WP_028869331.1 | -
L-methionine transport via ABC system | ATP [cytosol] + H2O [cytosol] + L-Methionine [extracellular space] => ADP [cytosol] + H+ [cytosol] + L-Methionine [cytosol] + Phosphate [cytosol] | several | - | WP_028868767.1 and WP_028868768.1 and WP_028868769.1 | -
Magnesium transport in/out via permease (no H+) | Magnesium [extracellular space] => Magnesium [cytosol] | several | - | WP_028867491.1 or WP_028868207.1 | -
Mannitol transport via PEP:Pyr PTS | Phosphoenolpyruvate [cytosol] + D-Mannitol [extracellular space] => D-Mannitol 1-phosphate [cytosol] + Pyruvate [cytosol] | several | - | WP_028867122.1 and WP_028867123.1 and WP_028869431.1 | -
NADH: quinone oxidoreductas, NQR-type | 4 H+ [cytosol] + Sodium [cytosol] + NADH [cytosol] + Ubiquinone-8 [cytosol] => NAD+ [cytosol] + Ubiquinol-8 [cytosol] + 3 H+ [periplasm] + Sodium [periplasm] | several | - | WP_028870209.1 and WP_028870210.1 and WP_028870211.1 and WP_028870212.1 and WP_028870213.1 and WP_037072264.1 | -
Sodium proton antiporter (H:NA is 2) | Sodium [cytosol] + 2 H+ [extracellular space] => 2 H+ [cytosol] + Sodium [extracellular space] | several | - | WP_028868527.1 | -
Ammonia ireversible transport (periplasm) | H+ [periplasm] + Ammonium [periplasm] => H+ [cytosol] + Ammonium [cytosol] | several | - | WP_028867399.1 | -
Nickel transport via ABC system | ATP [cytosol] + H2O [cytosol] + Nickel [extracellular space] => ADP [cytosol] + H+ [cytosol] + Nickel [cytosol] + Phosphate [cytosol] | several | 3.6.3.24 | - | -
Nitrate transport in via nitrite antiport | Nitrite [cytosol] + Nitrate [extracellular space] => Nitrate [cytosol] + Nitrite [extracellular space] | several | - | WP_028868408.1 | -
Octadecanoate transport via proton symport | H+ [extracellular space] + Octadecanoate (n-C18:0) [extracellular space] => H+ [cytosol] + Octadecanoate (n-C18:0) [cytosol] | several | - | WP_037071989.1 | -
Octadecanoate transport via proton symport | H+ [periplasm] + Octadecanoate (n-C18:0) [periplasm] => H+ [cytosol] + Octadecanoate (n-C18:0) [cytosol] | several | - | WP_028867435.1 | -
Octadecenoate transport via proton symport | H+ [periplasm] + Octadecenoate (n-C18:1) [periplasm] => H+ [cytosol] + Octadecenoate (n-C18:1) [cytosol] | several | - | WP_028867435.1 | -
Phosphate transport in/out via three Na+ symporter | 3 Sodium [extracellular space] + Phosphate [extracellular space] => 3 Sodium [cytosol] + Phosphate [cytosol] | several | - | WP_028868575.1 | -
L-proline transport via ABC system | ATP [cytosol] + H2O [cytosol] + L-Proline [extracellular space] => ADP [cytosol] + H+ [cytosol] + Phosphate [cytosol] + L-Proline [cytosol] | several | - | (WP_037071972.1 and WP_037071973.1) or (WP_028869068.1 and WP_028869629.1 and WP_028869630.1) or (WP_028870083.1 and WP_028870084.1 and WP_028870085.1) | -
Putrescine transport via ABC system | ATP [cytosol] + H2O [cytosol] + Putrescine [extracellular space] => ADP [cytosol] + H+ [cytosol] + Phosphate [cytosol] + Putrescine [cytosol] | several | 3.6.3.31 | WP_028869879.1 and WP_028869880.1 and WP_028869881.1 and WP_051369239.1 | -
D-ribose transport via ABC system | ATP [cytosol] + H2O [cytosol] + D-Ribose [extracellular space] => ADP [cytosol] + H+ [cytosol] + Phosphate [cytosol] + D-Ribose [cytosol] | several | 3.6.3.17 | (WP_028869895.1 and WP_028869896.1 and WP_028869897.1) or (WP_028869025.1 and WP_028869026.1 and WP_028869027.1 and WP_028869028.1) | -
Ferredoxin:NAD oxidoreductase ( 2 protons traslocation) | 3 H+ [cytosol] + NAD+ [cytosol] + Ferredoxin (reduced form 4:2) [cytosol] => NADH [cytosol] + 2 H+ [extracellular space] + Ferredoxin (oxidized form 4:2) [cytosol] | several | - | WP_028870198.1 and WP_028870199.1 and WP_028870200.1 and WP_028870201.1 and WP_084296337.1 and WP_084296338.1 | -
Sulfate transport in via proton symport | H+ [extracellular space] + Sulfate [extracellular space] => H+ [cytosol] + Sulfate [cytosol] | several | - | WP_028867721.1 | -
Spermidine transport via ABC system | ATP [cytosol] + H2O [cytosol] + Spermidine [extracellular space] => ADP [cytosol] + H+ [cytosol] + Phosphate [cytosol] + Spermidine [cytosol] | several | 3.6.3.31 | WP_028869879.1 and WP_028869880.1 and WP_028869881.1 and WP_051369239.1 | -
Sulfur diffusion | Sulfur [extracellular space] <=> Sulfur [cytosol] | several | - | none (spontaneous) | -
Taurine transport via ABC system | ATP [cytosol] + H2O [cytosol] + Taurine [extracellular space] => ADP [cytosol] + H+ [cytosol] + Phosphate [cytosol] + Taurine [cytosol] | several | 3.6.3.36 | WP_028868213.1 and WP_028868214.1 and WP_084296223.1 | -
Thiamine transport via ABC system | ATP [cytosol] + H2O [cytosol] + Thiamin [extracellular space] => ADP [cytosol] + H+ [cytosol] + Phosphate [cytosol] + Thiamin [cytosol] | several | - | WP_028867539.1 and WP_037070809.1 and WP_051368944.1 | -
Thymidine transport in via proton symport | H+ [extracellular space] + Thymidine [extracellular space] => H+ [cytosol] + Thymidine [cytosol] | several | - | WP_028867067.1 | -
Trehalose  transport via ABC system | ATP [cytosol] + H2O [cytosol] + Trehalose [extracellular space] => ADP [cytosol] + H+ [cytosol] + Phosphate [cytosol] + Trehalose [cytosol] | several | - | WP_028869895.1 and WP_028869896.1 and WP_028869897.1 | -
Trehalose transport via PEP:Pyr PTS | Phosphoenolpyruvate [cytosol] + Trehalose [extracellular space] => Pyruvate [cytosol] + Alpha,alpha'-Trehalose 6-phosphate [cytosol] | several | 2.7.1.69 | WP_028867122.1 and WP_028867123.1 and WP_028867124.1 and WP_028869009.1 | -
Tetradecanoate transport via proton symport | H+ [extracellular space] + Tetradecanoate (n-C14:0) [extracellular space] => H+ [cytosol] + Tetradecanoate (n-C14:0) [cytosol] | several | - | WP_037071989.1 | -
Tetradecanoate transport via proton symport | H+ [periplasm] + Tetradecanoate (n-C14:0) [periplasm] => H+ [cytosol] + Tetradecanoate (n-C14:0) [cytosol] | several | - | WP_084296197.1 | -
Uracil transport in via proton symport | H+ [extracellular space] + Uracil [extracellular space] => H+ [cytosol] + Uracil [cytosol] | several | - | WP_084296345.1 | -
Xanthine transport in via proton symport | H+ [extracellular space] + Xanthine [extracellular space] => H+ [cytosol] + Xanthine [cytosol] | several | - | WP_028869877.1 | -
Zinc transport out via antiport | Zinc [cytosol] + H+ [extracellular space] + Potassium [extracellular space] => H+ [cytosol] + Potassium [cytosol] + Zinc [extracellular space] | several | - | WP_028869475.1 | -
Formate transport in via proton symport | Formate [extracellular space] + H+ [extracellular space] => Formate [cytosol] + H+ [cytosol] | several | - | WP_037071212.1 or WP_084296284.1 | -
Formate transport via diffusion | Formate [cytosol] => Formate [extracellular space] | several | - | WP_084296284.1 | -

Genes: WP_028867122.1, WP_028867123.1, WP_028867124.1, WP_028867626.1, WP_028867067.1, WP_028869726.1, WP_028869475.1, WP_028868129.1, WP_028868207.1, WP_028867107.1, WP_028867975.1, WP_028867297.1, WP_028869294.1, WP_028869876.1, WP_084296197.1, WP_037070923.1, WP_028869799.1, WP_051369157.1, WP_028868097.1, WP_028868098.1, WP_051369052.1, WP_037071212.1, WP_084296284.1, WP_028867494.1, WP_028869331.1, WP_028867542.1, WP_028867544.1, WP_037070671.1, WP_028868803.1, WP_028868804.1, WP_028868805.1, WP_028869895.1, WP_028869896.1, WP_028869897.1, WP_028868505.1, WP_028869227.1, WP_028867827.1, WP_028868465.1, WP_037071421.1, WP_028868817.1, WP_028868680.1, WP_037072235.1, WP_028867058.1, WP_028867060.1, WP_028867061.1, WP_084296178.1, WP_028869068.1, WP_028869629.1, WP_028869630.1, WP_028867157.1, WP_028869597.1, WP_028870377.1, WP_028867866.1, WP_037071989.1, WP_028870327.1, WP_028869944.1, WP_028867021.1, WP_028870101.1, WP_028870102.1, WP_028870103.1, WP_028870104.1, WP_028870109.1, WP_028868767.1, WP_028868768.1, WP_028868769.1, WP_028867491.1, WP_028869431.1, WP_028870209.1, WP_028870210.1, WP_028870211.1, WP_028870212.1, WP_028870213.1, WP_037072264.1, WP_028868527.1, WP_028867399.1, WP_028868408.1, WP_028867435.1, WP_028868575.1, WP_037071972.1, WP_037071973.1, WP_028870083.1, WP_028870084.1, WP_028870085.1, WP_028869879.1, WP_028869880.1, WP_028869881.1, WP_051369239.1, WP_028869025.1, WP_028869026.1, WP_028869027.1, WP_028869028.1, WP_028870198.1, WP_028870199.1, WP_028870200.1, WP_028870201.1, WP_084296337.1, WP_084296338.1, WP_028867721.1, WP_028868213.1, WP_028868214.1, WP_084296223.1, WP_028867539.1, WP_037070809.1, WP_051368944.1, WP_028869009.1, WP_084296345.1, WP_028869877.1

Subsystem: Transport